EMBL GEMs Fibrisoma limi BUZ 3: Vitamins and Cofactor Biosynthesis
Organism: Fibrisoma limi BUZ 3
4 reactions and 5 genes.
The model file names no subsystems; reactions are grouped by the subsystem or pathway that their identifiers have in BiGG, VMH, KEGG or MetaCyc, so a group may be only a fragment of its pathway.

reaction | equation | compartment | EC | gene rule | PMID
ACPS: Acyl Carrier Protein Synthase | CoA + H2O => 2 H+ + Pantetheine 4'-phosphate + Adenosine 3',5'-bisphosphate | cytosol | 3.6.1.- | WP_009281867.1 | -
CPPPGOAN2: Oxygen Independent coproporphyrinogen-III oxidase | 2 S-Adenosyl-L-methionine + Coproporphyrinogen III + 2 NADPH + 2 Ferredoxin (oxidized form 4:2) => 2 CO2 + 2 5'-Deoxyadenosine + 2 H+ + 2 L-Methionine + 2 NADP+ + Protoporphyrinogen IX + 2 Ferredoxin (reduced form 4:2) | cytosol | - | WP_009282884.1 | -
PPPGO4: Protoporphyrinogen oxidase (anaerobic, FAD) | 3 FAD + Protoporphyrinogen IX => 3 FADH2 + Protoporphyrin | cytosol | - | WP_009285717.1 | -
PPNCL: Phosphopantothenate-cysteine ligase | D-4'-Phosphopantothenate + CTP + L-Cysteine => N-((R)-4-Phosphopantothenoyl)-L-cysteine + CDP + H+ + Phosphate | cytosol | 6.3.2.5 | WP_009281519.1 or WP_040005785.1 | -